MapMan bin: RNA processing > organelle machinery > pre-mRNA splicing > plastidial RNA splicing > splicing factor (OTP70)
Species: Schrenkiella parvula
Database: MapMan bin assignment (PLAZA 5.0)
Identifier: 16.11.4.1.5
Parent bin: RNA processing > organelle machinery > pre-mRNA splicing > plastidial RNA splicing

Genes assigned to this bin (1):
- Sp7g23290
